LOC103837893 targets
Brassica rapa, PlantRegMap

Genes with the motif in their promoter (575):
LOC103846989, LOC103867772, LOC103836977, LOC103844053, LOC103843681, LOC103869711, LOC103854492, LOC103840886, LOC103873785, LOC103847189, LOC103837170, LOC103859111, LOC103854348, LOC103829875, LOC103834078, LOC103838523, LOC103834547, LOC103863873, LOC103841998, LOC103873682, LOC103864439, LOC103872483, LOC103850202, LOC103847120, LOC103870669,
LOC103856536, LOC103860290, LOC103867096, LOC103831016, LOC103867768, LOC103849716, LOC103852702, LOC103867633, LOC103835993, LOC103848960, LOC103857918, LOC103874324, LOC103857633, LOC103844324, LOC103839433, LOC103862041, LOC103835198, LOC103834900, LOC103862698, LOC103850968, LOC103874075, LOC103870674, LOC103829268, LOC103831726, LOC103864772,
LOC103850431, LOC103838663, LOC103866849, LOC103829727, LOC103868271, LOC103833700, LOC103855488, LOC103829181, LOC103844275, LOC103837449, LOC103837220, LOC103870793, LOC103840901, LOC103831013, LOC103875291, LOC103870176, LOC103840080, LOC103852267, LOC103858275, LOC103835741, LOC103829467, LOC103841623, LOC103841911, LOC103833177, LOC103865886,
LOC103870197, LOC103865590, LOC103853544, LOC103859726, LOC103847297, LOC103835024, LOC103852033, LOC103849218, LOC103841277, LOC103858834, LOC103840084, LOC103871226, LOC103847693, LOC103867874, LOC103856087, LOC103834683, LOC103871129, LOC103862345, LOC103833923, LOC103854262, LOC103843325, LOC103869820, LOC103862584, LOC103838000, LOC103870077,
LOC103873905, LOC103857887, LOC103857402, LOC103828034, LOC103835918, LOC103871131, LOC103831434, LOC103851208, LOC103841655, LOC103834240, LOC103861334, LOC103854910, LOC103829543, LOC103861175, LOC103830305, LOC103855042, LOC103836133, LOC103874125, LOC103836659, LOC103831946, LOC103837236, LOC103870005, LOC103862205, LOC103855902, LOC103852309,
LOC103872027, TRNAV-AAC, LOC103830923, LOC103835613, LOC103842528, LOC103840307, LOC103848565, LOC103846144, LOC103842577, LOC103831801, LOC103871449, LOC103836028, TRNAA-CGC, LOC103839442, LOC103831400, LOC103871808, LOC103850481, LOC103853339, LOC103855315, LOC103837464, LOC103827692, LOC103856525, LOC103830378, LOC103864709, LOC103841095,
TRNAG-GCC, LOC103835635, LOC103842364, LOC103860600, LOC103829061, LOC103867297, LOC103845948, LOC103852229, LOC103836766, LOC103854977, LOC103838349, LOC103853841, LOC103834216, LOC103832434, LOC103863207, LOC103869304, LOC103866119, LOC103870133, LOC103874358, LOC103836735, LOC103862268, LOC103862026, LOC103871434, LOC103838479, LOC103855678,
LOC103869189, LOC103868246, LOC103863900, LOC103862425, LOC103873394, LOC103852302, LOC103840221, LOC103855757, LOC103834350, LOC103844516, LOC103844212, LOC103829947, LOC103863752, LOC103848564, LOC103870204, LOC103852651, LOC103874162, LOC103830683, LOC103871209, LOC103867978, LOC103870413, LOC103874086, LOC103874669, LOC103837720, LOC103854444,
LOC103833379, LOC103844979, LOC103859817, LOC103859623, LOC103870792, LOC103867043, LOC103835037, LOC103869983, LOC103874374, LOC103873606, LOC103847533, LOC103873746, LOC103851839, LOC103866807, LOC103831457, LOC103864452, LOC103838491, LOC103874583, LOC103861348, LOC103865573, LOC103854016, LOC103854973, LOC103856389, LOC103855920, LOC103849601,
LOC103867325, LOC103833921, LOC103866256, LOC103843672, LOC103860282, LOC103871618, LOC103870473, LOC103834808, LOC103843365, LOC103871757, LOC103828791, LOC103843598, LOC103831991, LOC103871191, LOC103836225, LOC103848042, LOC103845407, LOC103858346, LOC103835387, LOC103837047, LOC103859940, LOC103827612, LOC103831733, LOC103833138, LOC103863186,
LOC103835649, LOC103857902, LOC103840155, LOC103846993, LOC103871286, LOC103841115, LOC103834770, LOC103828458, LOC103857686, LOC103856062, LOC103871688, LOC103831107, LOC103852354, LOC103852633, LOC103875346, LOC103853328, LOC103840732, LOC103854539, LOC103870217, LOC103828204, LOC103865962, LOC103862552, LOC103846791, LOC103868076, LOC103837237,
LOC103868204, LOC103864473, LOC103870520, LOC103830881, LOC103832733, LOC103864665, TRNAR-CCU, LOC103830516, LOC103850212, LOC103833524, LOC103831629, LOC103831415, LOC103832034, LOC103852527, LOC103835410, LOC103861178, LOC103839755, LOC103832358, LOC103834263, LOC103828678, LOC103858492, LOC103861460, LOC103873748, LOC103850516, LOC103828625,
LOC103869885, LOC103846156, LOC103859682, LOC103842905, LOC103850164, LOC103830845, LOC103870672, LOC103838960, LOC103853743, LOC103837269, LOC103836065, LOC103875137, LOC103861886, LOC103850960, LOC103837167, LOC103844175, LOC103856539, LOC103873508, LOC103867513, LOC103859492, LOC103849517, LOC103828134, LOC103837149, LOC103869735, LOC103866595,
LOC103866307, LOC103857995, LOC103857089, LOC103869176, LOC103842712, LOC103856070, LOC103853943, LOC103874881, LOC103848696, LOC103865209, LOC103841235, LOC103841233, LOC103846698, LOC103827549, LOC103869201, LOC103837335, LOC103866019, LOC103871292, MIR5726, LOC103855120, LOC103858898, LOC103840369, LOC103831360, LOC103864981, LOC103842844,
LOC103861865, LOC103860316, LOC103856221, LOC103870290, LOC103859054, LOC103851558, LOC103842679, LOC103874235, LOC103848444, LOC103858345, LOC103872415, LOC103873452, LOC103862755, LOC103832757, LOC103857958, LOC103871450, LOC103874376, LOC103837702, LOC103838716, LOC103865055, LOC103852595, LOC103842801, LOC103836840, LOC103842771, LOC103840484,
LOC103835376, LOC103843251, LOC103829946, LOC103873555, LOC103860804, LOC103835428, LOC103837727, LOC103837086, LOC103846306, LOC103851523, LOC103846443, LOC103856570, LOC103849962, LOC103847299, LOC103865531, LOC103874804, LOC103857912, LOC103849778, LOC103858057, LOC103874236, LOC103839941, LOC103843671, LOC103829722, LOC103850091, LOC103862909,
LOC103840466, LOC103856088, LOC103851283, LOC103844664, LOC103845416, LOC103840543, LOC103868129, LOC103836905, LOC103865044, LOC103864474, LOC103853721, LOC103835431, LOC103857867, LOC103867436, LOC103863578, LOC103869360, LOC103853169, LOC103872817, LOC103852745, LOC103830203, LOC103828226, LOC103873892, LOC103856440, LOC103829895, LOC103850095,
LOC103843703, LOC103873300, LOC103841940, LOC103837896, LOC103850410, LOC103863302, LOC103870781, LOC103838508, LOC103841365, LOC103870059, LOC103844491, LOC103841003, LOC103827506, LOC103841378, LOC103845973, LOC103840352, LOC103864328, LOC103864978, LOC103845920, LOC103849387, LOC103832247, LOC103858150, LOC103837574, LOC103858793, LOC103834575,
LOC103864397, LOC103854789, LOC103840048, LOC103875205, LOC103857346, LOC103852193, LOC103868865, LOC103873217, LOC103836848, LOC103867380, LOC103838230, LOC103861063, LOC103852620, LOC103866541, LOC103853147, LOC103830089, LOC103847208, LOC103854679, LOC103857677, LOC103858330, LOC103857394, LOC103867508, LOC103838936, LOC103836326, LOC103857474,
LOC103862796, LOC103866328, LOC103871611, LOC103875376, LOC103873735, LOC103854759, LOC103866254, LOC103831159, LOC103842436, LOC103871765, LOC103875181, LOC103848029, LOC103862275, LOC103869921, LOC103862970, LOC103846228, LOC103836763, LOC103840169, LOC103853840, LOC103861632, LOC103862977, LOC103830870, LOC103870135, LOC103858134, LOC103837152,
LOC103874685, LOC103871471, LOC103874995, LOC103830816, LOC103852915, LOC103873789, LOC103830460, LOC103837302, LOC103849989, LOC103868640, LOC103863545, LOC103841817, LOC103839621, LOC103843731, LOC103864734, LOC103833883, TRNAT-AGU, LOC103867277, LOC103855401, LOC103841156, LOC103853668, LOC103863264, LOC103846441, LOC103875201, LOC103863113,
LOC103855527, LOC103830245, LOC103830427, LOC103840331, LOC103829437, LOC103857399, LOC103862850, LOC103857425, LOC103830104, LOC103840955, LOC103863223, LOC103844323, LOC103875277, LOC103854590, LOC103869303, LOC103857148, LOC103835409, LOC103862668, LOC103870882, LOC103831416, LOC103843770, LOC103856083, LOC103860060, LOC103831024, LOC103852583,
LOC103872342, LOC103872051, LOC103837494, LOC103864196, LOC103839656, LOC103842587, LOC103830648, LOC103874483, LOC103865802, LOC103835348, LOC103874738, LOC103873851, LOC103870627, LOC103832220, LOC103827632, LOC103835127, LOC103862508, LOC103860614, LOC103850426, LOC103862645, LOC103848691, LOC103836762, LOC103840582, LOC103844628, LOC103863273
